Fructose and mannose metabolism - Streptomyces alboflavus
KEGG pathway salf00051
Organism: Streptomyces alboflavus (Prokaryotes > Bacteria > Actinomycetota > Streptomyces)
Derived from the reference map by orthology, which does not show that the pathway is active here.
Class: Metabolism > Carbohydrate metabolism

GDP-Man biosynthesis, Fru-6P => GDP-Man (module M01000, complete in this genome):
(1) D-Fructose 6-phosphate <=> D-Mannose 6-phosphate. D-Mannose 6-phosphate <=> D-Fructose 6-phosphate (R00772, EC 5.3.1.8). Catalysed by mannose-6-phosphate isomerase: SMD44_03365.
(2) D-Mannose 6-phosphate <=> D-Mannose 1-phosphate (R01818, EC 5.4.2.8). Catalysed by phosphomannomutase: manB (SMD44_03368), manB (SMD44_05514), manB (SMD44_05515); mannose-1-phosphate guanylyltransferase / phosphomannomutase: SMD44_01398.
(3) D-Mannose 1-phosphate => GDP-mannose. GTP + D-Mannose 1-phosphate <=> Diphosphate + GDP-mannose (R00885, EC 2.7.7.13). Catalysed by mannose-1-phosphate guanylyltransferase: SMD44_03379; mannose-1-phosphate guanylyltransferase / phosphomannomutase: SMD44_01398.

Further reactions:
D-Fructose => D-Fructose 6-phosphate. ATP + D-Fructose <=> ADP + D-Fructose 6-phosphate (R00760, EC 2.7.1.4). Catalysed by fructokinase: SMD44_02111.
D-Fructose 6-phosphate => D-Fructose 1,6-bisphosphate. ATP + D-Fructose 6-phosphate <=> ADP + D-Fructose 1,6-bisphosphate (R00756, EC 2.7.1.11). Catalysed by ATP-dependent phosphofructokinase / diphosphate-dependent phosphofructokinase: pfkA (SMD44_01189), pfkA (SMD44_02326), pfkA (SMD44_05984).
D-Fructose 1,6-bisphosphate => D-Fructose 6-phosphate. D-Fructose 1,6-bisphosphate + H2O <=> D-Fructose 6-phosphate + Orthophosphate (R00762, EC 3.1.3.11). Catalysed by fructose-1,6-bisphosphatase II: glpX (SMD44_05637).
D-Fructose 6-phosphate <=> D-Fructose 1,6-bisphosphate. Diphosphate + D-Fructose 6-phosphate <=> Orthophosphate + D-Fructose 1,6-bisphosphate (R00764, EC 2.7.1.90). Catalysed by ATP-dependent phosphofructokinase / diphosphate-dependent phosphofructokinase: pfkA.
D-Fructose 1,6-bisphosphate <=> D-Glyceraldehyde 3-phosphate. D-Fructose 1,6-bisphosphate <=> Glycerone phosphate + D-Glyceraldehyde 3-phosphate (R01068, EC 4.1.2.13). Catalysed by fructose-bisphosphate aldolase, class II: SMD44_04634.
D-Glyceraldehyde 3-phosphate <=> Glycerone phosphate (R01015, EC 5.3.1.1). Catalysed by triosephosphate isomerase (TIM): SMD44_02099.
D-Fructose 1-phosphate <=> Glycerone phosphate + D-Glyceraldehyde (R02568, EC 4.1.2.13). Catalysed by fructose-bisphosphate aldolase, class II: SMD44_04634.
D-Fructose 1-phosphate => D-Fructose 1,6-bisphosphate. ATP + D-Fructose 1-phosphate <=> ADP + D-Fructose 1,6-bisphosphate (R13203, EC 2.7.1.56). Catalysed by 1-phosphofructokinase: fruK (SMD44_03577).
D-Fructose => D-Fructose 1-phosphate. Protein N(pi)-phospho-L-histidine + D-Fructose <=> Protein histidine + D-Fructose 1-phosphate (R03232, EC 2.7.1.202). Catalysed by fructose PTS system EIIBC or EIIC component: SMD44_03576.
D-Mannose => D-Mannose 6-phosphate. Protein N(pi)-phospho-L-histidine + D-Mannose <=> Protein histidine + D-Mannose 6-phosphate (R02630, EC 2.7.1.191). Catalysed by mannose PTS system EIIBCA component: SMD44_03363.
GDP-mannose => GDP-D-mannuronate. GDP-mannose + H2O + 2 NAD+ <=> GDP-D-mannuronate + 2 NADH + 2 H+ (R00880, EC 1.1.1.132). Catalysed by GDP-mannose 6-dehydrogenase: algD (SMD44_08071).
D-Sorbitol <=> D-Fructose. D-Sorbitol + NAD+ <=> D-Fructose + NADH + H+ (R00875, EC 1.1.1.14). Catalysed by L-iditol 2-dehydrogenase: SMD44_07180.
alpha-D-Glucose <=> D-Fructose (R00878, EC 5.3.1.5). Catalysed by xylose isomerase: xylA (SMD44_08173).
D-Sorbitol => alpha-D-Glucose. D-Sorbitol + Oxygen <=> alpha-D-Glucose + Hydrogen peroxide (R11620, EC 1.1.3.41). Catalysed by alditol oxidase: SMD44_01119.
L-Fuculose 1-phosphate => (S)-Lactaldehyde + Glycerone phosphate. L-Fuculose 1-phosphate <=> Glycerone phosphate + (S)-Lactaldehyde (R02262, EC 4.1.2.17). Catalysed by L-fuculose-phosphate aldolase: fucA (SMD44_01988).
D-Allose 6-phosphate <=> D-Allulose 6-phosphate (R09030, EC 5.3.1.6). Catalysed by ribose 5-phosphate isomerase B: rpiB (SMD44_02925).
L-Fucose => L-Fucono-1,5-lactone. L-Fucose + NAD+ <=> L-Fucono-1,5-lactone + NADH + H+ (R08926, EC 1.1.1.122). Catalysed by D-threo-aldose 1-dehydrogenase: SMD44_07676.
L-Fucono-1,5-lactone => L-Fuconate. L-Fucono-1,5-lactone + H2O <=> L-Fuconate (R10689, EC 3.1.1.120). Catalysed by L-fucono-1,5-lactonase: SMD44_07678.
L-Fuconate => 2-Dehydro-3-deoxy-L-fuconate. L-Fuconate <=> 2-Dehydro-3-deoxy-L-fuconate + H2O (R03688, EC 4.2.1.68). Catalysed by L-fuconate dehydratase: SMD44_07674.
D-Mannitol 1-phosphate <=> Mannitol. D-Mannitol 1-phosphate + H2O <=> Mannitol + Orthophosphate (R02167, EC 3.1.3.22). Catalysed by mannitol-1-/sugar-/sorbitol-6-phosphatase: SMD44_01610, SMD44_02584.

Modules complete in this genome:
GDP-Man biosynthesis, Fru-6P => GDP-Man (M01000)
